Organism: Candidatus Koribacter versatilis Ellin345, genome GCF_000014005.1 (Acidobacteriota); 4 of 11 orthologous groups of one pathway present.

- SsnA, Cytosine deaminase (COG0402; EC 3.5.4.1): ACID345_RS25125 (WP_011521685.1, 629 aa)
  cytosine + H2O + H(+) = uracil + NH4(+)
- PyrR, Uracil phosphoribosyltransferase (COG2065; EC 2.4.2.9): ACID345_RS23765 (WP_228370702.1, 189 aa)
  UMP + diphosphate = 5-phospho-alpha-D-ribose 1-diphosphate + uracil
- Udk, Uridine kinase (COG0572; EC 2.7.1.48): ACID345_RS15750 (WP_011523856.1, 201 aa)
  (1) uridine + ATP = UMP + ADP + H(+). (2) cytidine + ATP = CMP + ADP + H(+)
- NrdA, Ribonucleotide reductase alpha subunit (COG0209; EC 1.17.4.1): ACID345_RS05770 (WP_011521929.1, 1004 aa)
  a 2'-deoxyribonucleoside 5'-diphosphate + [thioredoxin]-disulfide + H2O = a ribonucleoside 5'-diphosphate + [thioredoxin]-dithiol
Not found in this genome: Cdd (COG0295), Upp (COG0035), DeoA (COG0213), NrdB (COG0208), Tdk (COG1435), Udp (COG2820), URH1 (COG1957)

Pathway or system: Pyrimidine salvage.
